Organism: Tarenaya hassleriana
Source: MapMan bin assignment (PLAZA 5.0)

Scaffold nucleoporin (1):
THA.LOC104808989

Scaffold nucleoporin (1):
THA.LOC104824773

Scaffold nucleoporin (1):
THA.LOC104823681

Scaffold nucleoporin (1):
THA.LOC104818481

MapMan bin: Protein translocation > nucleus > nucleocytoplasmic transport > nuclear pore complex (NPC) > inner ring
Identifier: 23.5.1.1.2
Parent bin: Protein translocation > nucleus > nucleocytoplasmic transport > nuclear pore complex (NPC)
Child terms with annotated genes: Protein translocation > nucleus > nucleocytoplasmic transport > nuclear pore complex (NPC) > inner ring > scaffold nucleoporin (NUP205) (1); Protein translocation > nucleus > nucleocytoplasmic transport > nuclear pore complex (NPC) > inner ring > scaffold nucleoporin (NUP188) (1); Protein translocation > nucleus > nucleocytoplasmic transport > nuclear pore complex (NPC) > inner ring > scaffold nucleoporin (NUP155) (1); Protein translocation > nucleus > nucleocytoplasmic transport > nuclear pore complex (NPC) > inner ring > scaffold nucleoporin (CPR5) (1)
